EMBL GEMs Algoriphagus ratkowskyi DSM 22686: Methylglyoxal Metabolism
Organism: Algoriphagus ratkowskyi DSM 22686
4 reactions and 5 genes.
The model file names no subsystems; reactions are grouped by the subsystem or pathway that their identifiers have in BiGG, VMH, KEGG or MetaCyc, so a group may be only a fragment of its pathway.

1. Methylglyoxal synthase, EC 4.2.3.3
   Dihydroxyacetone phosphate → Methylglyoxal + Phosphate  (cytosol)
   Genes: WP_086502705.1 or WP_086502998.1 (can also be spontaneous)

2. Aldose reductase (methylglyoxal), EC 1.1.1.-
   H+ + Methylglyoxal + NADPH → Acetol + NADP+  (cytosol)
   Genes: WP_086498133.1

3. Lactoylglutathione lyase, EC 4.4.1.5
   Reduced glutathione + Methylglyoxal → (R)-S-Lactoylglutathione  (cytosol)
   Genes: WP_086498464.1

4. Hydroxyacylglutathione hydrolase, EC 3.1.2.6
   H2O + (R)-S-Lactoylglutathione → Reduced glutathione + H+ + D-Lactate  (cytosol)
   Genes: WP_086501157.1

Genes: WP_086498133.1, WP_086501157.1, WP_086498464.1, WP_086502705.1, WP_086502998.1